Organism: Sinorhizobium alkalisoli. Proteins placed by automatic annotation (unreviewed entries).

Sub-pathway: menaquinol from 1,4-dihydroxy-2-naphthoate
Step 2 of 2: demethylmenaquinone methyltransferase (EC 2.1.1.163); 2-methoxy-6-polyprenyl-1,4-benzoquinol methylase (EC 2.1.1.201). Genes: ubiE (A8M32_17680, A0A1E3V8Q1)
  a 2-demethylmenaquinol + S-adenosyl-L-methionine = a menaquinol + S-adenosyl-L-homocysteine + H(+) [RHEA:42640]
  a 2-methoxy-6-(all-trans-polyprenyl)benzene-1,4-diol + S-adenosyl-L-methionine = a 5-methoxy-2-methyl-3-(all-trans-polyprenyl)benzene-1,4-diol + S-adenosyl-L-homocysteine + H(+) [RHEA:28286]

Pathway: menaquinone biosynthesis (quinol/quinone metabolism) in Sinorhizobium alkalisoli.
